MapMan bin: Vesicle trafficking > post-Golgi trafficking > clathrin coated vesicle (CCV) machinery > AP-4 vacuole cargo adaptor complex
Species: Secale cereale
Database: MapMan bin assignment (PLAZA 5.0)
Identifier: 22.3.1.5
Parent bin: Vesicle trafficking > post-Golgi trafficking > clathrin coated vesicle (CCV) machinery
Child terms with annotated genes: Vesicle trafficking > post-Golgi trafficking > clathrin coated vesicle (CCV) machinery > AP-4 vacuole cargo adaptor complex > large subunit epsilon (AP4E) (2); Vesicle trafficking > post-Golgi trafficking > clathrin coated vesicle (CCV) machinery > AP-4 vacuole cargo adaptor complex > large subunit beta (AP4B) (1); Vesicle trafficking > post-Golgi trafficking > clathrin coated vesicle (CCV) machinery > AP-4 vacuole cargo adaptor complex > medium subunit mu (AP4M) (1); Vesicle trafficking > post-Golgi trafficking > clathrin coated vesicle (CCV) machinery > AP-4 vacuole cargo adaptor complex > small subunit sigma (AP4S) (1)

Vesicle trafficking > post-Golgi trafficking > clathrin coated vesicle (CCV) machinery > AP-4 vacuole cargo adaptor complex > large subunit epsilon (AP4E) (2):
GWHGASIY017222, GWHGASIY017231

Vesicle trafficking > post-Golgi trafficking > clathrin coated vesicle (CCV) machinery > AP-4 vacuole cargo adaptor complex > large subunit beta (AP4B) (1):
GWHGASIY015237

Vesicle trafficking > post-Golgi trafficking > clathrin coated vesicle (CCV) machinery > AP-4 vacuole cargo adaptor complex > medium subunit mu (AP4M) (1):
GWHGASIY007267

Vesicle trafficking > post-Golgi trafficking > clathrin coated vesicle (CCV) machinery > AP-4 vacuole cargo adaptor complex > small subunit sigma (AP4S) (1):
GWHGASIY024636
